# Toluene degradation - Erwinia persicina
KEGG pathway epe00623
Organism: Erwinia persicina (Prokaryotes > Bacteria > Enterobacteria > Erwinia)
Genes are placed on KEGG's reference pathway by orthology. The organism may not use every step.
Class: Metabolism > Xenobiotics biodegradation and metabolism

## Reactions
* Benzyl alcohol => Benzaldehyde. Benzyl alcohol + NAD+ <=> Benzaldehyde + NADH + H+ (R01763, EC 1.1.1.90). Catalysed by aryl-alcohol dehydrogenase: CI789_18745.
* 3-Methyl-cis,cis-hexadienedioate => 4-Methylmuconolactone. 4-Methylmuconolactone <=> 3-Methyl-cis,cis-hexadienedioate (R05300, EC 5.5.1.1). Catalysed by muconate cycloisomerase: CI789_06200.
* 3-Methyl-cis,cis-hexadienedioate <=> 3-Methylmuconolactone (R09229, EC 5.5.1.1). Catalysed by muconate cycloisomerase: CI789_06200.
* 3-Chloro-2-methyldienelactone => 3-Chloro-2-methylmaleylacetate. 3-Chloro-2-methyldienelactone + H2O <=> 3-Chloro-2-methylmaleylacetate (R09220, EC 3.1.1.45). Catalysed by carboxymethylenebutenolidase: CI789_08200, CI789_17535.
* 2-Chloro-5-methyl-cis-dienelactone => 2-Chloro-5-methylmaleylacetate. 2-Chloro-5-methyl-cis-dienelactone + H2O <=> 2-Chloro-5-methylmaleylacetate (R09222, EC 3.1.1.45). Catalysed by carboxymethylenebutenolidase: CI789_08200, CI789_17535.
